Predicted complex CLN3-GP5-SNX19-UBIAD1
Organism: Homo sapiens
Complex Portal accession: CPX-12938

Components:
- GP5 (Platelet glycoprotein V, UniProt P40197)
- CLN3 (Battenin, UniProt Q13286)
- SNX19 (Sorting nexin-19, UniProt Q92543)
- UBIAD1 (UbiA prenyltransferase domain-containing protein 1, UniProt Q9Y5Z9)

hu.MAP: huMAP3_03186.1
Evidence: machine learning method evidence used in automatic assertion (ECO:0008004)